A KEGG organism pathway
Organism: Pseudosulfitobacter sp. DSM 107133
The steps and any description are KEGG's general ones. This genome's genes are matched to them by orthology.
Only part of this genome's gene assignments is listed here.

[Reactions]
* 6-Methylmercaptopurine => 6-Methylthiopurine 5'-monophosphate ribonucleotide. 6-Methylmercaptopurine + 5-Phospho-alpha-D-ribose 1-diphosphate <=> 6-Methylthiopurine 5'-monophosphate ribonucleotide + Diphosphate (R08238, EC 2.4.2.8). Catalysed by hypoxanthine phosphoribosyltransferase: hpt (DSM107133_02155).
* Mercaptopurine (INN) => 6-Thioinosine-5'-monophosphate. 6-Mercaptopurine + 5-Phospho-alpha-D-ribose 1-diphosphate <=> 6-Thioinosine-5'-monophosphate + Diphosphate (R08237, EC 2.4.2.8). Catalysed by hypoxanthine phosphoribosyltransferase: hpt.
* 6-Thioxanthine 5'-monophosphate => 6-Thioguanosine monophosphate. 6-Thioxanthine 5'-monophosphate + ATP + L-Glutamine + H2O <=> 6-Thioguanosine monophosphate + AMP + Diphosphate + L-Glutamate (R08244, EC 6.3.5.2). Catalysed by GMP synthase (glutamine-hydrolysing): guaA_2 (DSM107133_02163).
* Tioguanine (INN) => 6-Thioguanosine monophosphate. Thioguanine + 5-Phospho-alpha-D-ribose 1-diphosphate <=> 6-Thioguanosine monophosphate + Diphosphate (R08245, EC 2.4.2.8). Catalysed by hypoxanthine phosphoribosyltransferase: hpt.

This pathway is Drug metabolism - other enzymes - Pseudosulfitobacter sp. DSM 107133.
KEGG pathway psdm00983
Class: Metabolism > Xenobiotics biodegradation and metabolism
